GMP biosynthesis via salvage pathway in Chelatococcus caeni

Class: Purine metabolism. Proteins placed by automatic annotation (unreviewed entries).

Sub-pathway: GMP from guanine
Step 1 of 1: hypoxanthine phosphoribosyltransferase (EC 2.4.2.8); xanthine phosphoribosyltransferase (EC 2.4.2.22). Genes: gpt (GGR16_002780, A0A840C483)
  GMP + diphosphate = guanine + 5-phospho-alpha-D-ribose 1-diphosphate [RHEA:25424]
  IMP + diphosphate = hypoxanthine + 5-phospho-alpha-D-ribose 1-diphosphate [RHEA:17973]
  XMP + diphosphate = xanthine + 5-phospho-alpha-D-ribose 1-diphosphate [RHEA:10800]
